One subsystem of Chlorella Ohadii GEM (fayazsoleymani/c_ohadii_GEM), a genome-scale metabolic model of Chlorella ohadii: 5 reactions and 5 genes.

reaction | equation | compartment | EC | gene rule | PMID
carbamoyl-phosphate synthetase;glutamine-dependent carbamoyl-phosphate synthase;carbamoyl-phosphate synthase (glutamine-hydrolysing);carbamoyl phosphate synthase;carbamoyl phosphate synthetase | H2O + 2 ATP + L-glutamine + hydrogencarbonate => carbamoyl phosphate + phosphate + 2 H+ + 2 ADP + L-glutamate | cytoplasm | 6.3.5.5 | KAI7835730.1 and KAI7841584.1 | -
aspartate transcarbamylase;aspartate carbamoyltransferase | carbamoyl phosphate + L-aspartate => N-carbamoyl-L-aspartate + phosphate + H+ | cytoplasm | 2.1.3.2 | KAI7835629.1 | -
orotate phosphoribosyltransferase | orotate + 5-phospho-alpha-D-ribose 1-diphosphate => orotidine 5'-phosphate + diphosphate | thylakoidPlastid | 2.4.2.10 | KAI7841353.1 | -
orotidine-5'-phosphate decarboxylase;orotidine 5'-phosphate decarboxylase | orotidine 5'-phosphate + H+ => CO2 + UMP | thylakoidPlastid | 4.1.1.23 | KAI7841353.1 | -
dihydroorotase;dihydrooratase | H+ + N-carbamoyl-L-aspartate => (S)-dihydroorotate + H2O | mitochondrion | 3.5.2.3 | KAI7841666.1 | -

Subsystem: UMP biosynthesis III